# Tyrosine metabolism - Haliotis asinina (tropical abalone)
KEGG pathway hasi00350
Organism: Haliotis asinina (tropical abalone) (Eukaryotes > Animals > other Protostomes > Mollusks)
The steps and any description are KEGG's general ones. This genome's genes are matched to them by orthology.
Only part of this genome's gene assignments is listed here.
Class: Metabolism > Amino acid metabolism

## Catecholamine biosynthesis, tyrosine => dopamine => noradrenaline => adrenaline (module M00042, complete in this genome)
(1) L-Tyrosine => 3,4-Dihydroxy-L-phenylalanine. Tetrahydrobiopterin + L-Tyrosine + Oxygen <=> 3,4-Dihydroxy-L-phenylalanine + Dihydrobiopterin + H2O (R01815, EC 1.14.16.2). Catalysed by tyrosine 3-monooxygenase: 137288141.
(2) 3,4-Dihydroxy-L-phenylalanine => Dopamine. Reaction R02080.
(3) Dopamine => L-Noradrenaline. Dopamine + 2 Ascorbate + Oxygen <=> L-Noradrenaline + 2 Monodehydroascorbate + H2O (R02535, EC 1.14.17.1). Catalysed by dopamine beta-monooxygenase: 137271804.
(4) L-Noradrenaline => L-Adrenaline. S-Adenosyl-L-methionine + L-Noradrenaline <=> S-Adenosyl-L-homocysteine + L-Adrenaline (R02533, EC 2.1.1.28). Catalysed by phenylethanolamine N-methyltransferase: 137281677, 137294332.

## Tyrosine degradation, tyrosine => homogentisate (module M00044, partly present)
(1) L-Tyrosine => 3-(4-Hydroxyphenyl)pyruvate. L-Tyrosine + 2-Oxoglutarate <=> 3-(4-Hydroxyphenyl)pyruvate + L-Glutamate (R00734, EC 2.6.1.1, 2.6.1.5). Catalysed by tyrosine aminotransferase: 137258992; aspartate aminotransferase, cytoplasmic: 137266318; aspartate aminotransferase, mitochondrial: 137257830. Alternatively: L-Tyrosine + H2O + Oxygen <=> 3-(4-Hydroxyphenyl)pyruvate + Ammonia + Hydrogen peroxide (R00729, EC 1.4.3.2). Catalysed by L-amino-acid oxidase: 137284292, 137285151.
(2) 3-(4-Hydroxyphenyl)pyruvate => Homogentisate. Reaction R02521.
(3) Homogentisate => 4-Maleylacetoacetate. Homogentisate + Oxygen <=> 4-Maleylacetoacetate (R02519, EC 1.13.11.5). Catalysed by homogentisate 1,2-dioxygenase: 137288156.
(4) 4-Maleylacetoacetate => 4-Fumarylacetoacetate. Reaction R03181.
(5) 4-Fumarylacetoacetate => Acetoacetate + Fumarate. Acetoacetate + Fumarate <=> 4-Fumarylacetoacetate + H2O (R01364, EC 3.7.1.2). Catalysed by fumarylacetoacetase: 137277519.

## Further reactions
* 3,4-Dihydroxyphenylacetaldehyde => 3,4-Dihydroxyphenylacetate. 3,4-Dihydroxyphenylacetaldehyde + NAD+ + H2O <=> 3,4-Dihydroxyphenylacetate + NADH + H+ (R03300, EC 1.2.1.5). Catalysed by aldehyde dehydrogenase (NAD(P)+): 137262280.
* 3,4-Dihydroxyphenylacetaldehyde => 3,4-Dihydroxyphenylacetate. 3,4-Dihydroxyphenylacetaldehyde + NADP+ + H2O <=> 3,4-Dihydroxyphenylacetate + NADPH + H+ (R03302, EC 1.2.1.5). Catalysed by aldehyde dehydrogenase (NAD(P)+): 137262280.
* Tyramine => 4-Hydroxyphenylacetaldehyde. Tyramine + H2O + Oxygen <=> 4-Hydroxyphenylacetaldehyde + Ammonia + Hydrogen peroxide (R02382, EC 1.4.3.4). Catalysed by monoamine oxidase: 137269804, 137281579, 137284409, 137284410.
* 4-Hydroxyphenylacetaldehyde <=> 4-Hydroxyphenylacetate. 4-Hydroxyphenylacetaldehyde + NAD+ + H2O <=> 4-Hydroxyphenylacetate + NADH + H+ (R02695, EC 1.2.1.5). Catalysed by aldehyde dehydrogenase (NAD(P)+): 137262280.
* 3-Fumarylpyruvate => Pyruvate + Fumarate. 3-Fumarylpyruvate + H2O <=> Fumarate + Pyruvate (R01085, EC 3.7.1.5). Catalysed by acylpyruvate hydrolase: 137265761.
* 4-Hydroxyphenylacetaldehyde <=> 4-Hydroxyphenylacetate. 4-Hydroxyphenylacetaldehyde + NADP+ + H2O <=> 4-Hydroxyphenylacetate + NADPH + H+ (R02697, EC 1.2.1.5). Catalysed by aldehyde dehydrogenase (NAD(P)+): 137262280.
* 3-(4-Hydroxyphenyl)pyruvate <=> 2-Hydroxy-3-(4-hydroxyphenyl)propenoate (R03342, EC 5.3.2.1). Catalysed by phenylpyruvate tautomerase: 137272938, 137283358, 137283367, 137283377.
* Dopamine => 3,4-Dihydroxyphenylacetaldehyde. Dopamine + H2O + Oxygen <=> 3,4-Dihydroxyphenylacetaldehyde + Ammonia + Hydrogen peroxide (R04300, EC 1.4.3.4). Catalysed by monoamine oxidase: 137269804, 137281579, 137284409, 137284410.
* 3-Methoxytyramine => 3-Methoxy-4-hydroxyphenylacetaldehyde. 3-Methoxytyramine + H2O + Oxygen <=> 3-Methoxy-4-hydroxyphenylacetaldehyde + Hydrogen peroxide + Ammonia (R04890, EC 1.4.3.4). Catalysed by monoamine oxidase: 137269804, 137281579, 137284409, 137284410.
* 3-Methoxy-4-hydroxyphenylacetaldehyde => Homovanillate. 3-Methoxy-4-hydroxyphenylacetaldehyde + NAD+ + H2O <=> Homovanillate + NADH + H+ (R04888, EC 1.2.1.5). Catalysed by aldehyde dehydrogenase (NAD(P)+): 137262280.
* 3-Methoxy-4-hydroxyphenylacetaldehyde => Homovanillate. 3-Methoxy-4-hydroxyphenylacetaldehyde + NADP+ + H2O <=> Homovanillate + NADPH + H+ (R04889, EC 1.2.1.5). Catalysed by aldehyde dehydrogenase (NAD(P)+): 137262280.
* L-Noradrenaline => 3,4-Dihydroxymandelaldehyde. L-Noradrenaline + H2O + Oxygen <=> 3,4-Dihydroxymandelaldehyde + Ammonia + Hydrogen peroxide (R02532, EC 1.4.3.4). Catalysed by monoamine oxidase: 137269804, 137281579, 137284409, 137284410.
* 3,4-Dihydroxymandelaldehyde <=> 3,4-Dihydroxymandelate. 3,4-Dihydroxymandelaldehyde + NAD+ + H2O <=> 3,4-Dihydroxymandelate + NADH + H+ (R04882, EC 1.2.1.5). Catalysed by aldehyde dehydrogenase (NAD(P)+): 137262280.
* 3,4-Dihydroxymandelaldehyde <=> 3,4-Dihydroxymandelate. 3,4-Dihydroxymandelaldehyde + NADP+ + H2O <=> 3,4-Dihydroxymandelate + NADPH + H+ (R04883, EC 1.2.1.5). Catalysed by aldehyde dehydrogenase (NAD(P)+): 137262280.
* L-Normetanephrine => 3-Methoxy-4-hydroxyphenylglycolaldehyde. L-Normetanephrine + H2O + Oxygen <=> 3-Methoxy-4-hydroxyphenylglycolaldehyde + Ammonia + Hydrogen peroxide (R04893, EC 1.4.3.4). Catalysed by monoamine oxidase: 137269804, 137281579, 137284409, 137284410.
* 3-Methoxy-4-hydroxyphenylglycolaldehyde => 3-Methoxy-4-hydroxymandelate. 3-Methoxy-4-hydroxyphenylglycolaldehyde + NAD+ + H2O <=> 3-Methoxy-4-hydroxymandelate + NADH + H+ (R04891, EC 1.2.1.5). Catalysed by aldehyde dehydrogenase (NAD(P)+): 137262280.
* 3-Methoxy-4-hydroxyphenylglycolaldehyde => 3-Methoxy-4-hydroxymandelate. 3-Methoxy-4-hydroxyphenylglycolaldehyde + NADP+ + H2O <=> 3-Methoxy-4-hydroxymandelate + NADPH + H+ (R04892, EC 1.2.1.5). Catalysed by aldehyde dehydrogenase (NAD(P)+): 137262280.
* L-Adrenaline => 3,4-Dihydroxymandelaldehyde. L-Adrenaline + H2O + Oxygen <=> 3,4-Dihydroxymandelaldehyde + Methylamine + Hydrogen peroxide (R02919, EC 1.4.3.4). Catalysed by monoamine oxidase: 137269804, 137281579, 137284409, 137284410.
* L-Metanephrine => 3-Methoxy-4-hydroxyphenylglycolaldehyde. L-Metanephrine + H2O + Oxygen <=> 3-Methoxy-4-hydroxyphenylglycolaldehyde + Hydrogen peroxide + Methylamine (R04894, EC 1.4.3.4). Catalysed by monoamine oxidase: 137269804, 137281579, 137284409, 137284410.
* 3,4-Dihydroxyphenylethyleneglycol <=> 3,4-Dihydroxymandelaldehyde. 3,4-Dihydroxyphenylethyleneglycol + NAD+ <=> 3,4-Dihydroxymandelaldehyde + NADH + H+ (R04880, EC 1.1.1.1). Catalysed by S-(hydroxymethyl)glutathione dehydrogenase / alcohol dehydrogenase: 137284814.

## Other genes on the map
* 137268833: tyrosine decarboxylase [K22329; EC 4.1.1.25]

## Modules complete in this genome
* Catecholamine biosynthesis, tyrosine => dopamine => noradrenaline => adrenaline (M00042)
